Thiamine diphosphate biosynthesis in Bifidobacterium erythrocebi

Class: Cofactor biosynthesis. Proteins placed by automatic annotation (unreviewed entries).

Sub-pathway: 4-amino-2-methyl-5-diphosphomethylpyrimidine from 5-amino-1-(5-phospho-D-ribosyl)imidazole
Step 2 of 3: hydroxymethylpyrimidine kinase (EC 2.7.1.49); phosphooxymethylpyrimidine kinase (EC 2.7.4.7). Genes: G1C98_0549 (A0A7Y0ESW1)
  4-amino-5-hydroxymethyl-2-methylpyrimidine + ATP = 4-amino-2-methyl-5-(phosphooxymethyl)pyrimidine + ADP + H(+) [RHEA:23096]
  4-amino-2-methyl-5-(phosphooxymethyl)pyrimidine + ATP = 4-amino-2-methyl-5-(diphosphooxymethyl)pyrimidine + ADP [RHEA:19893]

Sub-pathway: 4-methyl-5-(2-phosphoethyl)-thiazole from 5-(2-hydroxyethyl)-4-methylthiazole
Step 1 of 1: hydroxyethylthiazole kinase (EC 2.7.1.50). Genes: thiM (G1C98_0551, A0A7Y0ESW4)
  5-(2-hydroxyethyl)-4-methylthiazole + ATP = 4-methyl-5-(2-phosphooxyethyl)-thiazole + ADP + H(+) [RHEA:24212]

Not placed at a step:
Member: phosphomethylpyrimidine synthase (EC 4.1.99.17); thiamine phosphate synthase (EC 2.5.1.3). Genes: thiC (G1C98_0550, A0A7Y0ESY9)
  5-amino-1-(5-phospho-beta-D-ribosyl)imidazole + S-adenosyl-L-methionine = 4-amino-2-methyl-5-(phosphooxymethyl)pyrimidine + CO + 5'-deoxyadenosine + formate + L-methionine + 3 H(+) [RHEA:24840]
  4-methyl-5-(2-phosphooxyethyl)-thiazole + 4-amino-2-methyl-5-(diphosphooxymethyl)pyrimidine + H(+) = thiamine phosphate + diphosphate [RHEA:22328]
  2-[(2R,5Z)-2-carboxy-4-methylthiazol-5(2H)-ylidene]ethyl phosphate + 4-amino-2-methyl-5-(diphosphooxymethyl)pyrimidine + 2 H(+) = thiamine phosphate + CO2 + diphosphate [RHEA:47844]
  2-(2-carboxy-4-methylthiazol-5-yl)ethyl phosphate + 4-amino-2-methyl-5-(diphosphooxymethyl)pyrimidine + 2 H(+) = thiamine phosphate + CO2 + diphosphate [RHEA:47848]
Member: thiazole synthase (EC 2.8.1.10). Genes: thiG (G1C98_1578, A0A7Y0HW18)
  [ThiS sulfur-carrier protein]-C-terminal-Gly-aminoethanethioate + 2-iminoacetate + 1-deoxy-D-xylulose 5-phosphate = [ThiS sulfur-carrier protein]-C-terminal Gly-Gly + 2-[(2R,5Z)-2-carboxy-4-methylthiazol-5(2H)-ylidene]ethyl phosphate + 2 H2O + H(+) [RHEA:26297]
Member: aminopyrimidine aminohydrolase (EC 3.5.99.2). Genes: G1C98_1184 (A0A7Y0EUX8)
  4-amino-5-aminomethyl-2-methylpyrimidine + H2O = 4-amino-5-hydroxymethyl-2-methylpyrimidine + NH4(+) [RHEA:31799]
  thiamine + H2O = 5-(2-hydroxyethyl)-4-methylthiazole + 4-amino-5-hydroxymethyl-2-methylpyrimidine + H(+) [RHEA:17509]
